A KEGG organism pathway
Organism: Acinetobacter thermotolerans (Prokaryotes > Bacteria > other Gammaproteobacteria > Acinetobacter)
Genes are placed on KEGG's reference pathway by orthology. The organism may not use every step.
Only part of this genome's gene assignments is listed here.

## Reaction sequence 1 (genes listed for only part of it)
Step 1: L-Valine <=> 3-Methyl-2-oxobutanoic acid. L-Valine + 2-Oxoglutarate <=> 3-Methyl-2-oxobutanoic acid + L-Glutamate (R01214, EC 2.6.1.42). Catalysed by branched-chain amino acid aminotransferase: ABEF79_02660.
Step 2: 3-Methyl-2-oxobutanoic acid => 2-Dehydropantoate. 5,10-Methylenetetrahydrofolate + 3-Methyl-2-oxobutanoic acid + H2O <=> Tetrahydrofolate + 2-Dehydropantoate (R01226, EC 2.1.2.11). Catalysed by 3-methyl-2-oxobutanoate hydroxymethyltransferase: panB (ABEF79_02625).
Step 3: 2-Dehydropantoate <=> (R)-Pantoate. Reaction R02472.
Step 4: New starting compound: L-Aspartate => beta-Alanine. L-Aspartate <=> beta-Alanine + CO2 (R00489, EC 4.1.1.11). Catalysed by aspartate 1-decarboxylase: panD (ABEF79_04100).
Step 5: (R)-Pantoate + beta-Alanine => Pantothenate. ATP + (R)-Pantoate + beta-Alanine <=> AMP + Diphosphate + Pantothenate (R02473, EC 6.3.2.1). Catalysed by pantoate--beta-alanine ligase: panC (ABEF79_02630).

## Further reactions
- Pantetheine 4'-phosphate <=> Dephospho-CoA. ATP + Pantetheine 4'-phosphate <=> Diphosphate + Dephospho-CoA (R03035, EC 2.7.7.3). Catalysed by pantetheine-phosphate adenylyltransferase: coaD (ABEF79_04195).
- Dephospho-CoA => CoA. ATP + Dephospho-CoA <=> ADP + CoA (R00130, EC 2.7.1.24). Catalysed by dephospho-CoA kinase: coaE (ABEF79_14430).
- Pantetheine 4'-phosphate <=> Dephospho-CoA. Dephospho-CoA + H2O <=> Pantetheine 4'-phosphate + AMP (R03036, EC 3.6.1.9). Catalysed by nucleoside triphosphate diphosphatase: mazG (ABEF79_02605).
- CoA + Apo-[acyl-carrier protein] => Acyl-carrier protein + Adenosine 3',5'-bisphosphate. CoA + Apo-[acyl-carrier protein] <=> Adenosine 3',5'-bisphosphate + Acyl-carrier protein (R01625, EC 2.7.8.-). Catalysed by 4'-phosphopantetheinyl transferase: ABEF79_02595.
- Pyruvate => (S)-2-Acetolactate. (S)-2-Acetolactate + CO2 <=> 2 Pyruvate (R00226, EC 2.2.1.6). Catalysed by acetolactate synthase I/III small subunit: ilvN (ABEF79_02465).
- (S)-2-Acetolactate => (R)-2,3-Dihydroxy-3-methylbutanoate. (R)-2,3-Dihydroxy-3-methylbutanoate + NADP+ <=> (S)-2-Acetolactate + NADPH + H+ (R04439, EC 1.1.1.86). Catalysed by ketol-acid reductoisomerase: ilvC (ABEF79_02470).
- (R)-2,3-Dihydroxy-3-methylbutanoate => 3-Methyl-2-oxobutanoic acid. (R)-2,3-Dihydroxy-3-methylbutanoate <=> 3-Methyl-2-oxobutanoic acid + H2O (R04441, EC 4.2.1.9). Catalysed by dihydroxy-acid dehydratase: ilvD (ABEF79_15905), ilvD (ABEF79_15920).

This pathway is Pantothenate and CoA biosynthesis - Acinetobacter thermotolerans.
KEGG pathway atv00770
Class: Metabolism > Metabolism of cofactors and vitamins

## Modules complete in this genome
- Valine/isoleucine biosynthesis, pyruvate => valine / 2-oxobutanoate => isoleucine (M00019)
- Coenzyme A biosynthesis, pantothenate => CoA (M00120)
